Adenosylcobalamin biosynthesis in Boseongicola aestuarii

Class: Cofactor biosynthesis. Proteins placed by automatic annotation (unreviewed entries).

Sub-pathway: adenosylcobalamin from cob(II)yrinate a,c-diamide
Step 2 of 7: corrinoid adenosyltransferase (EC 2.5.1.17). Genes: BOA8489_03301 (A0A238J3E0)
  2 cob(II)yrinate a,c diamide + reduced [electron-transfer flavoprotein] + 2 ATP = 2 adenosylcob(III)yrinate a,c-diamide + 2 triphosphate + oxidized [electron-transfer flavoprotein] + 3 H(+) [RHEA:11528]
  2 cob(II)alamin + reduced [electron-transfer flavoprotein] + 2 ATP = 2 adenosylcob(III)alamin + 2 triphosphate + oxidized [electron-transfer flavoprotein] + 3 H(+) [RHEA:28671]
Step 2 of 7: corrinoid adenosyltransferase (EC 2.5.1.17). Genes: cobO (BOA8489_00675, A0A238IVS3)
  2 cob(II)alamin + reduced [electron-transfer flavoprotein] + 2 ATP = 2 adenosylcob(III)alamin + 2 triphosphate + oxidized [electron-transfer flavoprotein] + 3 H(+) [RHEA:28671]
  2 cob(II)yrinate a,c diamide + reduced [electron-transfer flavoprotein] + 2 ATP = 2 adenosylcob(III)yrinate a,c-diamide + 2 triphosphate + oxidized [electron-transfer flavoprotein] + 3 H(+) [RHEA:11528]
Step 5 of 7: adenosylcobinamide-phosphate guanylyltransferase (EC 2.7.7.62); adenosylcobinamide kinase (EC 2.7.1.156). Genes: cobP (BOA8489_00671, A0A238IY25)
  adenosylcob(III)inamide phosphate + GTP + H(+) = adenosylcob(III)inamide-GDP + diphosphate [RHEA:22712]
  adenosylcob(III)inamide + GTP = adenosylcob(III)inamide phosphate + GDP + H(+) [RHEA:15765]
  adenosylcob(III)inamide + ATP = adenosylcob(III)inamide phosphate + ADP + H(+) [RHEA:15769]
Step 7 of 7: adenosylcobinamide-GDP ribazoletransferase (EC 2.7.8.26). Genes: cobS_1 (BOA8489_00677, A0A238IXU6)
  alpha-ribazole 5'-phosphate + adenosylcob(III)inamide-GDP = adenosylcob(III)alamin 5'-phosphate + GMP + H(+) [RHEA:23560]
  alpha-ribazole + adenosylcob(III)inamide-GDP = adenosylcob(III)alamin + GMP + H(+) [RHEA:16049]

Not placed at a step:
Member: threonine-phosphate decarboxylase (EC 4.1.1.81). Genes: hisC_1 (BOA8489_00673, A0A238IW15)
  O-phospho-L-threonine + H(+) = (R)-1-aminopropan-2-yl phosphate + CO2 [RHEA:11492]
Other members. Genes: cobQ (BOA8489_00674, A0A238IVY8), cobK (BOA8489_00250, A0A238IWP1), cobD (BOA8489_00672, A0A238IXJ2)
